CTP biosynthesis via de novo pathway in Esox lucius

Class: Pyrimidine metabolism. Proteins placed by automatic annotation (unreviewed entries).

Sub-pathway: CTP from UDP
Step 2 of 2: CTP synthase (glutamine hydrolyzing) (EC 6.3.4.2). Genes: ENSELUG00000010322.3 (A0A3P8XZB4)
  UTP + L-glutamine + ATP + H2O = CTP + L-glutamate + ADP + phosphate + 2 H(+) [RHEA:26426]
